Biotin biosynthesis in Hymenobacter elongatus

Class: Cofactor biosynthesis. Proteins placed by automatic annotation (unreviewed entries).

Sub-pathway: 7,8-diaminononanoate from 8-amino-7-oxononanoate (SAM route)
Step 1 of 1: adenosylmethionine--8-amino-7-oxononanoate transaminase (EC 2.6.1.62). Genes: bioA (E5J99_17625, A0A4Z0PJ37)
  (8S)-8-amino-7-oxononanoate + S-adenosyl-L-methionine = S-adenosyl-4-methylsulfanyl-2-oxobutanoate + (7R,8S)-7,8-diammoniononanoate [RHEA:16861]

Sub-pathway: biotin from 7,8-diaminononanoate
Step 1 of 2: dethiobiotin synthase (EC 6.3.3.3). Genes: bioD (E5J99_17630, A0A4Z0PIE5)
  (7R,8S)-7,8-diammoniononanoate + CO2 + ATP = (4R,5S)-dethiobiotin + ADP + phosphate + 3 H(+) [RHEA:15805]
  (7R,8S)-8-amino-7-(carboxyamino)nonanoate + ATP = (4R,5S)-dethiobiotin + ADP + phosphate + H(+) [RHEA:63684]
Step 2 of 2: biotin synthase (EC 2.8.1.6). Genes: bioB (E5J99_17655, A0A4Z0PG61)
  (4R,5S)-dethiobiotin + (sulfur carrier)-SH + 2 reduced [2Fe-2S]-[ferredoxin] + 2 S-adenosyl-L-methionine = (sulfur carrier)-H + biotin + 2 5'-deoxyadenosine + 2 L-methionine + 2 oxidized [2Fe-2S]-[ferredoxin] [RHEA:22060]
